# Arachidonate 12-lipoxygenase, 12S-type (Alox12, UniProt F1LQ70)

Organism: Rattus norvegicus
EC: 1.13.11.31; 3.3.2.-

## Function
Non-heme iron-containing dioxygenase that catalyzes the stereo-specific peroxidation of free and esterified polyunsaturated fatty acids generating a spectrum of bioactive lipid mediators. Mainly converts arachidonic acid to (12S)-hydroperoxyeicosatetraenoic acid/(12S)-HPETE but can also metabolize linoleic acid. Has a dual activity since it also converts leukotriene A4/LTA4 into both the bioactive lipoxin A4/LXA4 and lipoxin B4/LXB4. Through the production of specific bioactive lipids like (12S)-HPETE it regulates different biological processes including platelet activation. It also probably positively regulates angiogenesis through regulation of the expression of the vascular endothelial growth factor. Plays a role in apoptotic process, promoting the survival of vascular smooth muscle cells for instance. May also play a role in the control of cell migration and proliferation.

## Reactions catalysed
Arachidonic acid + Oxygen => 12(S)-HPETE